Organism: Ichthyobacterium seriolicida. Proteins placed by automatic annotation (unreviewed entries).

Member: 3-oxoacyl-[acyl-carrier-protein] reductase (EC 1.1.1.100). Genes: JBKA6_0057 (A0A1J1E423)
  a (3R)-hydroxyacyl-[ACP] + NADP(+) = a 3-oxoacyl-[ACP] + NADPH + H(+) [RHEA:17397]
Member: beta-ketoacyl-[acyl-carrier-protein] synthase I (EC 2.3.1.41); beta-ketoacyl-[acyl-carrier-protein] synthase II (EC 2.3.1.179). Genes: JBKA6_0115 (A0A1J1E9C3)
  a fatty acyl-[ACP] + malonyl-[ACP] + H(+) = a 3-oxoacyl-[ACP] + holo-[ACP] + CO2 [RHEA:22836]
  (9Z)-hexadecenoyl-[ACP] + malonyl-[ACP] + H(+) = 3-oxo-(11Z)-octadecenoyl-[ACP] + holo-[ACP] + CO2 [RHEA:55040]
Other members. Genes: acpP (JBKA6_0116, A0A1J1DW89), JBKA6_0394 (A0A1J1DX24)

Pathway: fatty acid biosynthesis (lipid metabolism) in Ichthyobacterium seriolicida.
